Pyridoxal 5'-phosphate salvage in Colwellia ponticola

Class: Cofactor metabolism. Proteins placed by automatic annotation (unreviewed entries).

Sub-pathway: pyridoxal 5'-phosphate from pyridoxine 5'-phosphate
Step 1 of 1: pyridoxal 5'-phosphate synthase (EC 1.4.3.5). Genes: pdxH (FCS21_06905, A0A8H2JMP9)
  pyridoxine 5'-phosphate + O2 = pyridoxal 5'-phosphate + H2O2 [RHEA:15149]
  pyridoxamine 5'-phosphate + O2 + H2O = pyridoxal 5'-phosphate + H2O2 + NH4(+) [RHEA:15817]
